FAD biosynthesis in Haloplanus salinarum

Class: Cofactor biosynthesis. Proteins placed by automatic annotation (unreviewed entries).

Sub-pathway: FAD from FMN
Step 1 of 1: FAD synthase (EC 2.7.7.2). Genes: ribL (EI982_06380, A0A6B9FDD2)
  FMN + ATP + H(+) = FAD + diphosphate [RHEA:17237]
